Organism: Lathyrus sativus

Inferred computationally, by protein orthology, from the curated rice pathway; names of forms and residue numbers follow that pathway's proteins.

Steps in order:

Reaction 1: Glycerol kinase
Inputs: ATP + Glycerol
Outputs: ADP + G3P
Takes place in: cytosol
Catalysed by: glycerol kinase, glycerol kinase activity (EC 2.7.1.30)
Where:
  G3P = sn-glycerol 3-phosphate(2-)
  glycerol kinase = any of Homologues of FGGY family of carbohydrate kinases (LOC_OS04G55410), gene-LATHSAT_LOCUS17534
  Homologues of FGGY family of carbohydrate kinases (LOC_OS04G55410) = any of gene-LATHSAT_LOCUS26939, gene-LATHSAT_LOCUS26940
Followed by: step 2

Reaction 2: Glycerol-3-phosphate dehydrogenase
Inputs: G3P + ubiquinone
Outputs: DHAP + ubiquinol
Takes place in: cytosol
Catalysed by: Homologues of glycerol-3-phosphate dehydrogenase (LOC_Os04g14790), glycerol-3-phosphate dehydrogenase (quinone) activity (EC 1.1.5.3)
Where:
  ubiquinone = ubiquinones
  DHAP = glycerone phosphate(2-)
  Homologues of glycerol-3-phosphate dehydrogenase (LOC_Os04g14790) = any of gene-LATHSAT_LOCUS25600, gene-LATHSAT_LOCUS23872

Members (5): gene-LATHSAT_LOCUS17534, gene-LATHSAT_LOCUS23872, gene-LATHSAT_LOCUS25600, gene-LATHSAT_LOCUS26939, gene-LATHSAT_LOCUS26940

Name of the pathway: Glycerol degradation I
Plant Reactome R-LST-1119321; GO: glycerol catabolic process (GO:0019563)

Part of: Carbohydrate metabolism